Lipoprotein biosynthesis (diacylglyceryl transfer) in Gemmobacter lutimaris

Class: Protein modification. Proteins placed by automatic annotation (unreviewed entries).

Member: phosphatidylglycerol--prolipoprotein diacylglyceryl transferase (EC 2.5.1.145). Genes: lgt (D2N39_09710, A0A398BY81)
  L-cysteinyl-[prolipoprotein] + a 1,2-diacyl-sn-glycero-3-phospho-(1'-sn-glycerol) = an S-1,2-diacyl-sn-glyceryl-L-cysteinyl-[prolipoprotein] + sn-glycerol 1-phosphate + H(+) [RHEA:56712]
